Protein homeostasis > protein quality control > ribosome-associated chaperone activities > co-chaperone (ZRF)
Beta vulgaris, MapMan bin assignment (PLAZA 5.0)

Identifier: 19.1.2.3
Parent bin: Protein homeostasis > protein quality control > ribosome-associated chaperone activities

Genes assigned to this bin (2):
- EL10Ac1g01198
- EL10Ac1g01199
